Pathway: Bladder cancer - Perognathus longimembris pacificus (Pacific pocket mouse)
KEGG pathway plop05219
Organism: Perognathus longimembris pacificus (Pacific pocket mouse) (Eukaryotes > Animals > Mammals > Rodents)
The steps and any description are KEGG's general ones. This genome's genes are matched to them by orthology.
Class: Human Diseases > Cancer: specific types

The urothelium covers the luminal surface of almost the entire urinary tract, extending from the renal pelvis, through the ureter and bladder, to the proximal urethra. The majority of urothelial carcinoma are bladder carcinomas, and urothelial carcinomas of the renal pelvis and ureter account for only approximately 7% of the total. Urothelial tumours arise and evolve through divergent phenotypic pathways. Some tumours progress from urothelial hyperplasia to low-grade non-invasive superficial papillary tumours. More aggressive variants arise either from flat, high-grade carcinoma in situ (CIS) and progress to invasive tumours, or they arise de novo as invasive tumours. Low-grade papillary tumors frequently show a constitutive activation of the receptor tyrosine kinase-Ras pathway, exhibiting activating mutations in the HRAS and fibroblast growth factor receptor 3 (FGFR3) genes. In contrast, CIS and invasive tumors frequently show alterations in the TP53 and RB genes and pathways. Invasion and metastases are promoted by several factors that alter the tumour microenvironment, including the aberrant expression of E-cadherins (E-cad), matrix metalloproteinases (MMPs), angiogenic factors such as vascular endothelial growth factor (VEGF).

## Interactions and regulation (reference wiring, genes placed by orthology)
Hras activates Braf/Raf1/Araf.
Braf/Raf1/Araf activates Map2k1/Map2k2 by phosphorylation.
Map2k1/Map2k2 activates Mapk3/Mapk1 by phosphorylation.
Mapk3/Mapk1 activates Rps6ka5 by phosphorylation.
Fgfr3 acts indirectly on Hras/Kras/Nras.
Hras/Kras/Nras activates Braf/Raf1/Araf.
Rassf1 has lost its interaction with Hras/Kras/Nras.
Dapk1 group (Dapk1, Dapk2, Dapk3, 125345277 [DAPK]) has lost its interaction with Mapk3/Mapk1.
125360604 [CDKN2A] has lost its interaction with Mdm2.
Mdm2 inhibits Tp53.
Cdkn1a has lost its interaction with the complex of Cdk4 + Ccnd1.
The complex of Cdk4 + Ccnd1 phosphorylates Rb1.
125360604 [CDKN2A] has lost its interaction with the complex of Cdk4 + Ccnd1.
E2f1/E2f2/E2f3 dissociates from Rb1.
Egf activates Erbb2 and Egfr.

## Genes
Tymp (125356865): thymidine phosphorylase [K00758; EC 2.4.2.4]
Mmp1 (125348068): matrix metalloproteinase-1 (interstitial collagenase) [K01388; EC 3.4.24.7]
Mmp2 (125358446): matrix metalloproteinase-2 (gelatinase A) [K01398; EC 3.4.24.24]
Mmp9 (125352398): matrix metalloproteinase-9 (gelatinase B) [K01403; EC 3.4.24.35]
Cdk4 (125362060): cyclin-dependent kinase 4 [K02089; EC 2.7.11.22]
Hras (125362333): GTPase HRas isoform X1 [K02833]
Egf (125341585): pro-epidermal growth factor isoform X1 [K04357]
Egfr (125346757): epidermal growth factor receptor isoform X1 [K04361; EC 2.7.10.1]
Braf (125347225): serine/threonine-protein kinase B-raf isoform X1 [K04365; EC 2.7.11.1]
Raf1 (125358819): RAF proto-oncogene serine/threonine-protein kinase isoform X1 [K04366; EC 2.7.11.1]
Map2k1 (125340362): dual specificity mitogen-activated protein kinase kinase 1 [K04368; EC 2.7.12.2]
Map2k2 (125348606): dual specificity mitogen-activated protein kinase kinase 2 [K04369; EC 2.7.12.2]
Mapk3 (125340801): mitogen-activated protein kinase 3 [K04371; EC 2.7.11.24]
Mapk1 (125349325): mitogen-activated protein kinase 1 [K04371; EC 2.7.11.24]
Myc (125360808): myc proto-oncogene protein [K04377]
Rps6ka5 (125362864): ribosomal protein S6 kinase alpha-5 isoform X1 [K04445; EC 2.7.11.1]
Tp53 (125365886): cellular tumor antigen p53 [K04451]
Ccnd1 (125362637): G1/S-specific cyclin-D1 [K04503]
Erbb2 (125365164): receptor tyrosine-protein kinase erbB-2 isoform X1 [K05083; EC 2.7.10.1]
Fgfr3 (125364429): fibroblast growth factor receptor 3 isoform X1 [K05094; EC 2.7.10.1]
Vegfa (125352543): LOW QUALITY PROTEIN: vascular endothelial growth factor A [K05448]
Cdh1 (125358251): LOW QUALITY PROTEIN: cadherin-1 [K05689]
Src (125353459): proto-oncogene tyrosine-protein kinase Src [K05704; EC 2.7.10.2]
Rb1 (125348277): retinoblastoma-associated protein isoform X1 [K06618]
E2f3 (125352980): transcription factor E2F3 isoform X1 [K06620]
125360604: cyclin-dependent kinase inhibitor 2A [K06621]
Cdkn1a (125352645): cyclin-dependent kinase inhibitor 1 [K06625]
Mdm2 (125361439): E3 ubiquitin-protein ligase Mdm2 [K06643; EC 2.3.2.27]
Kras (125342925): GTPase KRas isoform X1 [K07827]
Nras (125355453): GTPase NRas [K07828]
Hbegf (125339828): proheparin-binding EGF-like growth factor [K08523]
Dapk1 (125339601): death-associated protein kinase [K08803; EC 2.7.11.1]
Dapk2 (125340930): death-associated protein kinase [K08803; EC 2.7.11.1]
125345277: death-associated protein kinase [K08803; EC 2.7.11.1]
Dapk3 (125348597): death-associated protein kinase [K08803; EC 2.7.11.1]
Araf (125343344): serine/threonine-protein kinase A-Raf [K08845; EC 2.7.11.1]
E2f2 (125354710): transcription factor E2F2 [K09389]
Rassf1 (125342687): Ras association domain-containing protein 1 [K09850]
Cxcl8 (125365001): interleukin-8 [K10030]
Thbs1 (125340576): thrombospondin-1 isoform X1 [K16857]
E2f1 (125352360): transcription factor E2F1 [K17454]
Upk3a (125357267): uroplakin-3a isoform X1 [K19520]
